AGORA2 Advenella mimigardefordensis DPN7: Pyrimidine synthesis
Organism: Advenella mimigardefordensis DPN7
9 reactions and 17 genes.

- 2 ATP + L-glutamine + H2O + Bicarbonate -> 2 ADP + Carbamoyl phosphate + L-glutamate + 2 H+ + phosphate in the cytosol. Carbamoyl-Phosphate Synthase (Glutamine-Hydrolysing) (EC 6.3.5.5), encoded by MIM_RS13695 and MIM_RS13700.
- L-aspartate + Carbamoyl phosphate -> N-Carbamoyl-L-aspartate + H+ + phosphate in the cytosol. aspartate carbamoyltransferase (EC 2.1.3.2), encoded by MIM_RS15540.
- (S)-dihydroorotate + H2O <-> N-Carbamoyl-L-aspartate + H+ in the cytosol. Dihydroorotase (EC 3.5.2.3), encoded by MIM_RS15535 or MIM_RS05010.
- ATP + L-glutamine + H2O + UTP -> ADP + CTP + L-glutamate + 2 H+ + phosphate in the cytosol. CTP Synthase (Glutamine) (EC 6.3.4.2), encoded by MIM_RS07685.
- (S)-dihydroorotate + Ubiquinone-8 -> Orotate + Ubiquinol-8 in the cytosol. dihydoorotic acid dehydrogenase (quinone8) (EC 1.3.5.2), encoded by (MIM_RS16660 and MIM_RS16655) or MIM_RS05385.
- Orotate + 5-Phospho-alpha-D-ribose 1-diphosphate -> Orotidine 5-phosphate + Diphosphate in the cytosol. Orotidine-5-phosphate pyrophosphate phosphoribosyltransferase (EC 2.4.2.10), encoded by MIM_RS04675.
- H+ + Orotidine 5-phosphate -> CO2 + UMP in the cytosol. Orotidine-5-Phosphate Decarboxylase (EC 4.1.1.23), encoded by MIM_RS16890.
- (S)-dihydroorotate + Menaquinone 8 -> Menaquinol 8 + Orotate in the cytosol. dihydroorotic acid (menaquinone-8) (EC 1.3.5.2), encoded by (MIM_RS16655 and MIM_RS16660) or MIM_RS05385.
- alpha-D-Ribose 5-phosphate + uracil <-> H2O + Pseudouridine 5-phosphate in the cytosol. yUMP synthetase (EC 4.2.1.70), encoded by (MIM_RS07470 and (MIM_RS08845 or MIM_RS11190)) or unknown genes and MIM_RS07155 and MIM_RS12615 and MIM_RS07445).